Solute transport > carrier-mediated transport > MFS superfamily > OCT family
Micromonas commoda, MapMan bin assignment (PLAZA 5.0)

Identifier: 24.2.2.3
Parent bin: Solute transport > carrier-mediated transport > MFS superfamily
Child terms with annotated genes: Solute transport > carrier-mediated transport > MFS superfamily > OCT family > nicotinate transporter (NiaP) (2); Solute transport > carrier-mediated transport > MFS superfamily > OCT family > organic cation transporter (OCT) (1)

Solute transport > carrier-mediated transport > MFS superfamily > OCT family > nicotinate transporter (NiaP) (2):
MCO05G360, MCO11G350

Solute transport > carrier-mediated transport > MFS superfamily > OCT family > organic cation transporter (OCT) (1):
MCO14G329
